# Glutathione metabolism - Alternaria dauci
KEGG pathway adac00480
Organism: Alternaria dauci (Eukaryotes > Fungi > Ascomycetes > Dothideomycetes)
Genes are placed on KEGG's reference pathway by orthology. The organism may not use every step.
Class: Metabolism > Metabolism of other amino acids

## Glutathione biosynthesis, glutamate => glutathione (module M00118, complete in this genome)
(1) L-Glutamate => gamma-L-Glutamyl-L-cysteine. ATP + L-Glutamate + L-Cysteine <=> ADP + Orthophosphate + gamma-L-Glutamyl-L-cysteine (R00894, EC 6.3.2.2). Catalysed by glutamate---cysteine ligase catalytic subunit: ACET3X_002923 (96083245); glutamate---cysteine ligase regulatory subunit: ACET3X_002356 (96082678).
(2) gamma-L-Glutamyl-L-cysteine => Glutathione. ATP + gamma-L-Glutamyl-L-cysteine + Glycine <=> ADP + Orthophosphate + Glutathione (R00497, EC 6.3.2.3). Catalysed by glutathione synthase: ACET3X_008453 (96088775).

## Further reactions
* 5-Oxoproline => L-Glutamate. ATP + 5-Oxoproline + 2 H2O <=> ADP + Orthophosphate + L-Glutamate (R00251, EC 3.5.2.9). Catalysed by 5-oxoprolinase (ATP-hydrolysing): ACET3X_003408 (96083730), ACET3X_003431 (96083753).
* NADPH + Glutathione disulfide => NADP+ + Glutathione. 2 Glutathione + NADP+ <=> Glutathione disulfide + NADPH + H+ (R00115, EC 1.8.1.7). Catalysed by glutathione reductase (NADPH): ACET3X_004043 (96084365).
* Glutathione => Cys-Gly + L-Glutamate. Glutathione + H2O <=> Cys-Gly + L-Glutamate (R00494, EC 3.4.19.13). Catalysed by gamma-glutamyltranspeptidase / glutathione hydrolase: ACET3X_007942 (96088264), ACET3X_008366 (96088688).
* Cys-Gly => Glycine + L-Cysteine. Cys-Gly + H2O <=> L-Cysteine + Glycine (R00899, EC 3.4.13.-). Catalysed by Cys-Gly metallodipeptidase DUG1: ACET3X_004144 (96084466).
* Glutathione + L-Amino acid => (5-L-Glutamyl)-L-amino acid + Cys-Gly. Glutathione + L-Amino acid <=> Cys-Gly + (5-L-Glutamyl)-L-amino acid (R01262, EC 2.3.2.2). Catalysed by gamma-glutamyltranspeptidase / glutathione hydrolase: ACET3X_007942, ACET3X_008366.
* RX + Glutathione => R-S-Glutathione. RX + Glutathione <=> Halide + R-S-Glutathione (R03522, EC 2.5.1.18). Catalysed by glutathione S-transferase: ACET3X_003661 (96083983), ACET3X_004226 (96084548), ACET3X_005053 (96085375).
* R-S-Glutathione => R-S-Cysteinylglycine + L-Glutamate. R-S-Glutathione + H2O <=> R-S-Cysteinylglycine + L-Glutamate (R03916, EC 2.3.2.2). Catalysed by gamma-glutamyltranspeptidase / glutathione hydrolase: ACET3X_007942, ACET3X_008366.
* R-S-Cysteinylglycine => S-Substituted L-cysteine + Glycine. R-S-Cysteinylglycine + H2O <=> S-Substituted L-cysteine + Glycine (R04951, EC 3.4.13.-). Catalysed by Cys-Gly metallodipeptidase DUG1: ACET3X_004144.
* Glutathione <=> Cys-Gly + 5-Oxoproline (R11861, EC 4.3.2.7). Catalysed by glutathione-specific gamma-glutamylcyclotransferase: ACET3X_006527 (96086849).
* Glutathione => Glutathione disulfide. 2 Glutathione + ROOH <=> Glutathione disulfide + H2O + ROH (R12578, EC 1.11.1.27). Catalysed by glutaredoxin/glutathione-dependent peroxiredoxin: ACET3X_005062 (96085384), ACET3X_007656 (96087978).
* Tryparedoxin => Tryparedoxin disulfide. 2'-Deoxyribonucleoside diphosphate + Tryparedoxin disulfide + H2O <=> Ribonucleoside diphosphate + Tryparedoxin (R08363, EC 1.17.4.1). Catalysed by ribonucleoside-diphosphate reductase subunit M1: ACET3X_003839 (96084161); ribonucleoside-diphosphate reductase subunit M2: ACET3X_004361 (96084683).
* Trypanothione => Trypanothione disulfide. 2'-Deoxyribonucleoside diphosphate + Trypanothione disulfide + H2O <=> Ribonucleoside diphosphate + Trypanothione (R08364, EC 1.17.4.1). Catalysed by ribonucleoside-diphosphate reductase subunit M1: ACET3X_003839; ribonucleoside-diphosphate reductase subunit M2: ACET3X_004361.
* NADP+ => NADPH. Isocitrate + NADP+ <=> 2-Oxoglutarate + CO2 + NADPH + H+ (R00267, EC 1.1.1.42). Catalysed by isocitrate dehydrogenase: ACET3X_009401 (96089723).
* NADP+ => NADPH. 6-Phospho-D-gluconate + NADP+ <=> D-Ribulose 5-phosphate + CO2 + NADPH + H+ (R01528, EC 1.1.1.44). Catalysed by 6-phosphogluconate dehydrogenase: ACET3X_002958 (96083280), ACET3X_007496 (96087818).
* NADP+ => NADPH. beta-D-Glucose 6-phosphate + NADP+ <=> D-Glucono-1,5-lactone 6-phosphate + NADPH + H+ (R02736, EC 1.1.1.363, 1.1.1.49). Catalysed by glucose-6-phosphate 1-dehydrogenase: ACET3X_008621 (96088943).
* L-Ornithine => Putrescine. L-Ornithine <=> Putrescine + CO2 (R00670, EC 4.1.1.17). Catalysed by ornithine decarboxylase: ACET3X_008357 (96088679).
* Putrescine => Spermidine. S-Adenosylmethioninamine + Putrescine <=> 5'-Methylthioadenosine + Spermidine (R01920, EC 2.5.1.16). Catalysed by spermidine synthase: ACET3X_002370 (96082692).
* Cadaverine => Aminopropylcadaverine. S-Adenosylmethioninamine + Cadaverine <=> 5'-Methylthioadenosine + Aminopropylcadaverine (R08359, EC 2.5.1.16). Catalysed by spermidine synthase: ACET3X_002370.

## Modules complete in this genome
* Glutathione biosynthesis, glutamate => glutathione (M00118)
